MapMan bin: Carbohydrate metabolism > starch metabolism > biosynthesis > plastidial phosphoglucomutase
Species: Oryza sativa Japonica Group
Database: MapMan bin assignment (MapMan store resource 541)
Identifier: 3.2.2.2
Parent bin: Carbohydrate metabolism > starch metabolism > biosynthesis

Genes assigned to this bin (1):
- LOC4348230 (phosphoglucomutase, chloroplastic)
